Cellular respiration > tricarboxylic acid cycle > mitochondrial NAD-dependent malate dehydrogenase
Petunia axillaris, MapMan bin assignment (PLAZA 5.0)

Identifier: 2.3.8
Parent bin: Cellular respiration > tricarboxylic acid cycle

Genes assigned to this bin (2):
- Peaxi162Scf00069g02021
- Peaxi162Scf01503g00019
